Organism: Rheinheimera lutimaris. Proteins placed by automatic annotation (unreviewed entries).

Sub-pathway: (S)-tetrahydrodipicolinate from L-aspartate
Step 1 of 4: aspartate kinase (EC 2.7.2.4). Genes: lysC (HRH59_16190, A0A7Y5EIZ9)
  L-aspartate + ATP = 4-phospho-L-aspartate + ADP [RHEA:23776]
Step 1 of 4: aspartate kinase (EC 2.7.2.4); homoserine dehydrogenase (EC 1.1.1.3). Genes: thrA (HRH59_00115, A0A7Y5EJD6)
  L-aspartate + ATP = 4-phospho-L-aspartate + ADP [RHEA:23776]
  L-homoserine + NADP(+) = L-aspartate 4-semialdehyde + NADPH + H(+) [RHEA:15761]
  L-homoserine + NAD(+) = L-aspartate 4-semialdehyde + NADH + H(+) [RHEA:15757]
Step 2 of 4: aspartate-semialdehyde dehydrogenase (EC 1.2.1.11). Genes: asd (HRH59_15030, A0A7Y5EIT3)
  L-aspartate 4-semialdehyde + phosphate + NADP(+) = 4-phospho-L-aspartate + NADPH + H(+) [RHEA:24284]
Step 3 of 4: 4-hydroxy-tetrahydrodipicolinate synthase (EC 4.3.3.7). Genes: dapA (HRH59_16105, A0A7Y5EMB5)
  L-aspartate 4-semialdehyde + pyruvate = (2S,4S)-4-hydroxy-2,3,4,5-tetrahydrodipicolinate + H2O + H(+) [RHEA:34171]
Step 4 of 4: 4-hydroxy-tetrahydrodipicolinate reductase (EC 1.17.1.8). Genes: dapB (HRH59_13980, A0A7Y5ATC2)
  (S)-2,3,4,5-tetrahydrodipicolinate + NAD(+) + H2O = (2S,4S)-4-hydroxy-2,3,4,5-tetrahydrodipicolinate + NADH + H(+) [RHEA:35323]
  (S)-2,3,4,5-tetrahydrodipicolinate + NADP(+) + H2O = (2S,4S)-4-hydroxy-2,3,4,5-tetrahydrodipicolinate + NADPH + H(+) [RHEA:35331]

Sub-pathway: LL-2,6-diaminopimelate from (S)-tetrahydrodipicolinate (succinylase route)
Step 1 of 3: 2,3,4,5-tetrahydropyridine-2,6-dicarboxylate N-succinyltransferase (EC 2.3.1.117). Genes: dapD (HRH59_08705, A0A7Y5EIS4)
  (S)-2,3,4,5-tetrahydrodipicolinate + succinyl-CoA + H2O = (S)-2-succinylamino-6-oxoheptanedioate + CoA [RHEA:17325]
Step 3 of 3: succinyl-diaminopimelate desuccinylase (EC 3.5.1.18). Genes: dapE (HRH59_15995, A0A7Y5AU74)
  N-succinyl-(2S,6S)-2,6-diaminopimelate + H2O = (2S,6S)-2,6-diaminopimelate + succinate [RHEA:22608]

Sub-pathway: DL-2,6-diaminopimelate from LL-2,6-diaminopimelate
Step 1 of 1: diaminopimelate epimerase (EC 5.1.1.7). Genes: dapF (HRH59_18040, A0A7Y5EMP2)
  (2S,6S)-2,6-diaminopimelate = meso-2,6-diaminopimelate [RHEA:15393]

Sub-pathway: L-lysine from DL-2,6-diaminopimelate
Step 1 of 1: diaminopimelate decarboxylase (EC 4.1.1.20). Genes: lysA (HRH59_18045, A0A7Y5EJC8)
  meso-2,6-diaminopimelate + H(+) = L-lysine + CO2 [RHEA:15101]

Pathway: L-lysine biosynthesis via DAP pathway (amino-acid biosynthesis) in Rheinheimera lutimaris.
